Glycine, serine and threonine metabolism - Celerinatantimonas diazotrophica
KEGG pathway cdiz00260
Organism: Celerinatantimonas diazotrophica (Prokaryotes > Bacteria > other Gammaproteobacteria > Celerinatantimonas)
The steps and any description are KEGG's general ones. This genome's genes are matched to them by orthology.
Class: Metabolism > Amino acid metabolism

Serine is derived from 3-phospho-D-glycerate, an intermediate of glycolysis, and glycine is derived from serine. Threonine is an essential amino acid, which animals cannot synthesize. In bacteria and plants, threonine is derived from aspartate.

Threonine biosynthesis, aspartate => homoserine => threonine (module M00018, complete in this genome)
(1) L-Aspartate => 4-Phospho-L-aspartate. ATP + L-Aspartate <=> ADP + 4-Phospho-L-aspartate (R00480, EC 2.7.2.4). Catalysed by aspartate kinase: CEDIAZO_01126, ask (CEDIAZO_01588); bifunctional aspartokinase / homoserine dehydrogenase 1: thrA (CEDIAZO_03087); bifunctional aspartokinase / homoserine dehydrogenase 2: metL (CEDIAZO_00644).
(2) 4-Phospho-L-aspartate => L-Aspartate 4-semialdehyde. L-Aspartate 4-semialdehyde + Orthophosphate + NADP+ <=> 4-Phospho-L-aspartate + NADPH + H+ (R02291, EC 1.2.1.11). Catalysed by aspartate-semialdehyde dehydrogenase: asd (CEDIAZO_00021).
(3) L-Aspartate 4-semialdehyde <=> L-Homoserine. L-Homoserine + NAD+ <=> L-Aspartate 4-semialdehyde + NADH + H+ (R01773, EC 1.1.1.3). Catalysed by bifunctional aspartokinase / homoserine dehydrogenase 1: thrA; bifunctional aspartokinase / homoserine dehydrogenase 2: metL. Alternatively: L-Homoserine + NADP+ <=> L-Aspartate 4-semialdehyde + NADPH + H+ (R01775, EC 1.1.1.3). Catalysed by bifunctional aspartokinase / homoserine dehydrogenase 1: thrA; bifunctional aspartokinase / homoserine dehydrogenase 2: metL.
(4) L-Homoserine => O-Phospho-L-homoserine. ATP + L-Homoserine <=> ADP + O-Phospho-L-homoserine (R01771, EC 2.7.1.39). Catalysed by homoserine kinase: thrB (CEDIAZO_03086).
(5) O-Phospho-L-homoserine => L-Threonine. O-Phospho-L-homoserine + H2O <=> L-Threonine + Orthophosphate (R01466, EC 4.2.3.1). Catalysed by threonine synthase: thrC (CEDIAZO_03085).

Ectoine biosynthesis, aspartate => ectoine (module M00033, complete in this genome)
(1) L-Aspartate => 4-Phospho-L-aspartate. Reaction R00480 (CEDIAZO_01126, ask, thrA, metL), as in step 1 of module M00018.
(2) 4-Phospho-L-aspartate => L-Aspartate 4-semialdehyde. Reaction R02291 (asd), as in step 2 of module M00018.
(3) L-Aspartate 4-semialdehyde => L-2,4-Diaminobutanoate. L-Glutamate + L-Aspartate 4-semialdehyde <=> 2-Oxoglutarate + L-2,4-Diaminobutanoate (R06977, EC 2.6.1.76). Catalysed by diaminobutyrate-2-oxoglutarate transaminase: ectB (CEDIAZO_01590).
(4) L-2,4-Diaminobutanoate => N(gamma)-Acetyldiaminobutyrate. L-2,4-Diaminobutanoate + Acetyl-CoA <=> N(gamma)-Acetyldiaminobutyrate + CoA (R06978, EC 2.3.1.178). Catalysed by L-2,4-diaminobutyric acid acetyltransferase: ectA (CEDIAZO_01591).
(5) N(gamma)-Acetyldiaminobutyrate => Ectoine. N(gamma)-Acetyldiaminobutyrate <=> H2O + Ectoine (R06979, EC 4.2.1.108). Catalysed by L-ectoine synthase: ectC (CEDIAZO_01589).

Serine biosynthesis, glycerate-3P => serine (module M00020, complete in this genome)
(1) 3-Phospho-D-glycerate <=> 3-Phosphonooxypyruvate. 3-Phospho-D-glycerate + NAD+ <=> 3-Phosphonooxypyruvate + NADH + H+ (R01513, EC 1.1.1.95). Catalysed by D-3-phosphoglycerate dehydrogenase / 2-oxoglutarate reductase: CEDIAZO_00466, serA (CEDIAZO_00893), yoaD (CEDIAZO_01000), CEDIAZO_02220.
(2) 3-Phosphonooxypyruvate <=> O-Phospho-L-serine. O-Phospho-L-serine + 2-Oxoglutarate <=> 3-Phosphonooxypyruvate + L-Glutamate (R04173, EC 2.6.1.52). Catalysed by phosphoserine aminotransferase: serC (CEDIAZO_01299).
(3) O-Phospho-L-serine => L-Serine. O-Phospho-L-serine + H2O <=> L-Serine + Orthophosphate (R00582, EC 3.1.3.3). Catalysed by phosphoserine phosphatase: CEDIAZO_01037.

Betaine biosynthesis, choline => betaine (module M00555, complete in this genome)
(1) Choline => Betaine aldehyde. Choline + Acceptor <=> Betaine aldehyde + Reduced acceptor (R01025, EC 1.1.99.1). Catalysed by choline dehydrogenase: betA (CEDIAZO_00247).
(2) Betaine aldehyde => Betaine. Betaine aldehyde + NAD+ + H2O <=> Betaine + NADH + 2 H+ (R02565, EC 1.2.1.8). Catalysed by betaine-aldehyde dehydrogenase: betB (CEDIAZO_00248). Alternatively: Betaine aldehyde + NADP+ + H2O <=> Betaine + NADPH + 2 H+ (R02566, EC 1.2.1.8). Catalysed by betaine-aldehyde dehydrogenase: betB.

Glycine cleavage system (module M00621, complete in this genome)
(1) Glycine + Lipoylprotein <=> [Protein]-S8-aminomethyldihydrolipoyllysine + CO2 (R03425, EC 1.4.4.2). Catalysed by glycine cleavage system P protein (glycine dehydrogenase): gcvP (CEDIAZO_03026).
(2) [Protein]-S8-aminomethyldihydrolipoyllysine + Tetrahydrofolate <=> Dihydrolipoylprotein + 5,10-Methylenetetrahydrofolate + Ammonia (R04125, EC 2.1.2.10). Catalysed by glycine cleavage system T protein (aminomethyltransferase): gcvT (CEDIAZO_03028).
(3) Dihydrolipoylprotein => Lipoylprotein. Dihydrolipoylprotein + NAD+ <=> Lipoylprotein + NADH + H+ (R03815, EC 1.8.1.4). Catalysed by dihydrolipoyl dehydrogenase: lpdA (CEDIAZO_03137).
(4) From the substrate of step 2: Glycine + Tetrahydrofolate => Ammonia + 5,10-Methylenetetrahydrofolate. Glycine + Tetrahydrofolate + NAD+ <=> 5,10-Methylenetetrahydrofolate + Ammonia + CO2 + NADH + H+ (R01221, EC 1.4.1.27). Catalysed by glycine cleavage system P protein (glycine dehydrogenase): gcvP; dihydrolipoyl dehydrogenase: lpdA; glycine cleavage system T protein (aminomethyltransferase): gcvT; glycine cleavage system H protein: gcvH (CEDIAZO_03027).

Further reactions
* Glycine <=> L-Serine. 5,10-Methylenetetrahydrofolate + Glycine + H2O <=> Tetrahydrofolate + L-Serine (R00945, EC 2.1.2.1). Catalysed by glycine hydroxymethyltransferase: glyA (CEDIAZO_02504).
* L-Serine => Pyruvate. L-Serine <=> Pyruvate + Ammonia (R00220, EC 4.3.1.17, 4.3.1.19). Catalysed by L-serine dehydratase: sdaA (CEDIAZO_01675); threonine dehydratase: tdcB (CEDIAZO_03023), ilvA (CEDIAZO_03555).
* L-Threonine <=> Glycine. L-Threonine <=> Glycine + Acetaldehyde (R00751, EC 4.1.2.48). Catalysed by threonine aldolase: ltaE (CEDIAZO_01149).
* Glycine <=> L-Allothreonine. L-Allothreonine <=> Glycine + Acetaldehyde (R06171, EC 4.1.2.48). Catalysed by threonine aldolase: ltaE.
* L-Allothreonine => L-2-Amino-3-oxobutanoic acid. L-Allothreonine + NADP+ <=> L-2-Amino-3-oxobutanoic acid + NADPH + H+ (R10851, EC 1.1.1.381). Catalysed by 3-hydroxy acid dehydrogenase / malonic semialdehyde reductase: ydfG (CEDIAZO_01415).
* L-Threonine => 2-Oxobutanoate. L-Threonine <=> 2-Oxobutanoate + Ammonia (R00996, EC 4.3.1.19). Catalysed by threonine dehydratase: tdcB, ilvA.
* L-Serine <=> D-Serine (R00589, EC 5.1.1.10). Catalysed by amino-acid racemase: ygeA (CEDIAZO_01071).
* L-Serine => Phosphatidylserine. CDP-diacylglycerol + L-Serine <=> CMP + Phosphatidylserine (R01800, EC 2.7.8.8). Catalysed by CDP-diacylglycerol---serine O-phosphatidyltransferase: CEDIAZO_00950.
* L-Serine => L-Tryptophan. L-Serine + Indoleglycerol phosphate <=> L-Tryptophan + D-Glyceraldehyde 3-phosphate + H2O (R02722, EC 4.2.1.20). Catalysed by tryptophan synthase alpha chain: trpA (CEDIAZO_02019); tryptophan synthase beta chain: trpB (CEDIAZO_02018).
* D-Glycerate <=> Hydroxypyruvate. D-Glycerate + NAD+ <=> Hydroxypyruvate + NADH + H+ (R01388, EC 1.1.1.29, 1.1.1.81). Catalysed by glycerate dehydrogenase: hprA (CEDIAZO_00753); glyoxylate/hydroxypyruvate/2-ketogluconate reductase: ghrB (CEDIAZO_00784).
* D-Glycerate <=> Hydroxypyruvate. D-Glycerate + NADP+ <=> Hydroxypyruvate + NADPH + H+ (R01392, EC 1.1.1.79, 1.1.1.81). Catalysed by glyoxylate/hydroxypyruvate/2-ketogluconate reductase: ghrB.
* D-Glycerate => 2-Phospho-D-glycerate. D-Glycerate + ATP <=> 2-Phospho-D-glycerate + ADP (R08572, EC 2.7.1.165). Catalysed by glycerate 2-kinase: glxK (CEDIAZO_03562).
* 2-Phospho-D-glycerate <=> 3-Phospho-D-glycerate (R01518, EC 5.4.2.11, 5.4.2.12). Catalysed by 2,3-bisphosphoglycerate-dependent phosphoglycerate mutase: gpmA (CEDIAZO_00857); 2,3-bisphosphoglycerate-independent phosphoglycerate mutase: gpmI (CEDIAZO_00629).

Modules complete in this genome
* Serine biosynthesis, glycerate-3P => serine (M00020)
* Ectoine biosynthesis, aspartate => ectoine (M00033)
* Threonine biosynthesis, aspartate => homoserine => threonine (M00018)
* Betaine biosynthesis, choline => betaine (M00555)
* Glycine cleavage system (M00621)
